IAA biosynthesis II

Organism: Triticum turgidum
Source: Plant Reactome R-TTU-1119580; GO: indoleacetic acid conjugate metabolic process (GO:0033473)

Inferred computationally, by protein orthology, from the curated rice pathway; names of forms and residue numbers follow that pathway's proteins.

Part of: Hormone signaling, transport, and metabolism

Steps (the source gives no order):

(1) indole-3-acetyl-ala+H2O->indole-3-acetate+L-alanine
indole-3-acetyl-ala + H2O -> IAA + L-Ala
Takes place in: cytosol
Enzyme or catalyst: IAA-amino acid hydrolase, hydrolase activity, acting on carbon-nitrogen (but not peptide) bonds, in linear amides (EC 3.5.1)
Where:
  indole-3-acetyl-ala = N-(indole-3-acetyl)-L-alanine
  IAA = indole-3-acetic acid
  L-Ala = L-alanine zwitterion
  IAA-amino acid hydrolase = any of Homologues of IAA-amino acid hydrolase ILR1-like 1, Homologues of IAA-amino acid hydrolase ILR1-like 3, Homologues of IAA-amino acid hydrolase ILR1-like 5, Homologues of IAA-amino acid hydrolase ILR1-like 6, Homologues of IAA-amino acid hydrolase ILR1-like 7, Homologues of IAA-amino acid hydrolase ILR1-like 8
  Homologues of IAA-amino acid hydrolase ILR1-like 1 = any of TRITD3Av1G128810, TRITD3Bv1G118560
  Homologues of IAA-amino acid hydrolase ILR1-like 3 = any of TRITD5Bv1G239990, TRITD4Av1G220240
  Homologues of IAA-amino acid hydrolase ILR1-like 5 = any of TRITD2Bv1G187180, TRITD2Av1G224680
  Homologues of IAA-amino acid hydrolase ILR1-like 6 = any of TRITD7Av1G233710, TRITD7Bv1G183060
  Homologues of IAA-amino acid hydrolase ILR1-like 7 = any of TRITD5Av1G057250, TRITD5Bv1G051170
  Homologues of IAA-amino acid hydrolase ILR1-like 8 = any of TRITD2Av1G017790, TRITD2Bv1G023960

(2) indole-3-acetyl-leu+H2O->indole-3-acetate+L-leucine
indole-3-acetyl-leu + H2O -> L-Leu + IAA
Takes place in: cytosol
Where:
  indole-3-acetyl-leu = N-(indole-3-acetyl)-L-leucine
  L-Leu = L-leucine zwitterion

Genes (12): TRITD2Av1G017790, TRITD2Av1G224680, TRITD2Bv1G023960, TRITD2Bv1G187180, TRITD3Av1G128810, TRITD3Bv1G118560, TRITD4Av1G220240, TRITD5Av1G057250, TRITD5Bv1G051170, TRITD5Bv1G239990, TRITD7Av1G233710, TRITD7Bv1G183060